# Cytoskeleton > microfilament network > actin polymerisation > profilin actin nucleation protein

Organism: Arabidopsis thaliana
Source: MapMan bin assignment (Mercator4 X4, Ensembl Plants 39)

Genes assigned to this bin (5):
- PFN2 (profilin 2)
- PRF1 (profilin 1)
- PRF3 (profilin)
- PRF4 (profilin 4)
- PRF5 (profilin 5)

Identifier: 20.2.2.3
Parent bin: Cytoskeleton > microfilament network > actin polymerisation
